# RNA polymerase - Phascolarctobacterium faecium
KEGG pathway pfac03020
Organism: Phascolarctobacterium faecium (Prokaryotes > Bacteria > other Bacillota > Phascolarctobacterium)
Derived from the reference map by orthology, which does not show that the pathway is active here.
Class: Genetic Information Processing > Transcription

Genes:
- rpoB (PFJ30894_01053): DNA-directed RNA polymerase subunit beta [K03043; EC 2.7.7.6]
- rpoC (PFJ30894_01054): DNA-directed RNA polymerase subunit beta' [K03046; EC 2.7.7.6]
- rpoA (PFJ30894_01106): DNA-directed RNA polymerase subunit alpha [K03040; EC 2.7.7.6]
- rpoZ (PFJ30894_01583): DNA-directed RNA polymerase subunit omega [K03060; EC 2.7.7.6]
